Biosynthesis of unsaturated fatty acids - Corynebacterium hansenii
KEGG pathway chan01040
Organism: Corynebacterium hansenii (Prokaryotes > Bacteria > Actinomycetota > Corynebacterium)
The steps and any description are KEGG's general ones. This genome's genes are matched to them by orthology.
Class: Metabolism > Lipid metabolism

Reactions:
  (6Z,9Z,12Z,15Z,18Z,21Z)-Tetracosahexaenoyl-CoA => (2E,6Z,9Z,12Z,15Z,18Z,21Z)-Tetracosaheptaenoyl-CoA. (6Z,9Z,12Z,15Z,18Z,21Z)-Tetracosahexaenoyl-CoA + Oxygen <=> (2E,6Z,9Z,12Z,15Z,18Z,21Z)-Tetracosaheptaenoyl-CoA + Hydrogen peroxide (R07934, EC 1.3.3.6). Catalysed by acyl-CoA oxidase: acrC1 (CHAN_00420).
  (6Z,9Z,12Z,15Z,18Z)-Tetracosapentaenoyl-CoA => (2E,6Z,9Z,12Z,15Z,18Z)-Tetracosahexaenoyl-CoA. (6Z,9Z,12Z,15Z,18Z)-Tetracosapentaenoyl-CoA + Oxygen <=> (2E,6Z,9Z,12Z,15Z,18Z)-Tetracosahexaenoyl-CoA + Hydrogen peroxide (R07950, EC 1.3.3.6). Catalysed by acyl-CoA oxidase: acrC1.
  Palmitoyl-CoA => Hexadecanoic acid. Palmitoyl-CoA + H2O <=> CoA + Hexadecanoic acid (R01274, EC 3.1.2.20). Catalysed by acyl-CoA thioesterase II: tesB (CHAN_06390).
  Links Stearoyl-CoA and Oleoyl-CoA. Stearoyl-CoA + NADPH + H+ + Oxygen <=> Oleoyl-CoA + NADP+ + 2 H2O (R12048, EC 1.14.19.-). Catalysed by NADPH-dependent stearoyl-CoA 9-desaturase: desA3 (CHAN_02765); stearoyl-CoA 9-desaturase NADPH oxidoreductase: CHAN_02760.

Compounds on the reference map, across all species:
Palmitoyl-CoA; Arachidonate; Hexadecanoic acid; Stearoyl-CoA; Oleoyl-CoA; (9Z)-Octadecenoic acid; Oleoyl-[acyl-carrier protein]; Octadecanoic acid; Linoleate; Eicosanoyl-CoA; Linoleoyl-CoA; Arachidonyl-CoA; gamma-Linolenoyl-CoA; Dihomo-gamma-linolenate; 8,11,14-Eicosatrienoyl-CoA; Octadecanoyl-[acyl-carrier protein]; Hexadecanoyl-[acp]; Icosanoic acid; (6Z,9Z,12Z)-Octadecatrienoic acid; (9Z,12Z,15Z)-Octadecatrienoic acid; (5Z,8Z,11Z,14Z,17Z)-Icosapentaenoic acid; (4Z,7Z,10Z,13Z,16Z,19Z)-Docosahexaenoic acid; Docosanoic acid; Erucic acid; Tetracosanoic acid; (15Z)-Tetracosenoic acid; Linoleoyl-[acyl-carrier protein]; alpha-Linolenoyl-ACP; (9Z,12Z,15Z)-Octadecatrienoyl-CoA; (6Z,9Z,12Z,15Z)-Octadecatetraenoyl-CoA; (8Z,11Z,14Z,17Z)-Icosatetraenoyl-CoA; (5Z,8Z,11Z,14Z,17Z)-Icosapentaenoyl-CoA; (7Z,10Z,13Z,16Z,19Z)-Docosapentaenoyl-CoA; (9Z,12Z,15Z,18Z,21Z)-Tetracosapentaenoyl-CoA; (6Z,9Z,12Z,15Z,18Z,21Z)-Tetracosahexaenoyl-CoA; (4Z,7Z,10Z,13Z,16Z,19Z)-Docosahexaenoyl-CoA; (7Z,10Z,13Z,16Z)-Docosatetraenoyl-CoA; (9Z,12Z,15Z,18Z)-Tetracosatetraenoyl-CoA; (6Z,9Z,12Z,15Z,18Z)-Tetracosapentaenoyl-CoA; (4Z,7Z,10Z,13Z,16Z)-Docosapentaenoyl-CoA; (11Z,14Z,17Z)-Icosatrienoyl-CoA; (11Z,14Z)-Icosadienoyl-CoA; (7Z,10Z,13Z,16Z,19Z)-Docosapentaenoic acid; Icosatrienoic acid; Icosadienoic acid; Icosenoic acid; Adrenic acid; Docosanoyl-CoA; Tetracosanoyl-CoA; Icosenoyl-CoA; Docosenoyl-CoA; Tetracosenoyl-CoA; (13Z,16Z)-Docosadienoic acid; (13Z,16Z)-Docosadienoyl-CoA; Ximenoyl-CoA; Palmitoleoyl-CoA; Cerotoyl-CoA; Montanoyl-CoA; (6Z,9Z)-Octadecadienoyl-CoA; (8Z,11Z)-Icosadienoyl-CoA; (5Z,8Z,11Z)-Icosatrienoyl-CoA; (7Z,10Z,13Z)-Docosatrienoyl-CoA; Sapienoyl-CoA; cis-Vaccenoyl-CoA; Paullinoyl-CoA; (11Z,14Z,17Z,20Z,23Z)-Hexacosapentaenoyl-CoA; (13Z,16Z,19Z,22Z,25Z)-Octacosapentaenoyl-CoA; (8Z,11Z,14Z,17Z,20Z,23Z)-Hexacosahexaenoyl-CoA; (10Z,13Z,16Z,19Z,22Z,25Z)-Octacosahexaenoyl-CoA; (11Z,14Z,17Z,20Z)-Hexacosatetraenoyl-CoA; (13Z,16Z,19Z,22Z)-Octacosatetraenoyl-CoA; (8Z,11Z,14Z,17Z,20Z)-Hexacosapentaenoyl-CoA; (10Z,13Z,16Z,19Z,22Z)-Octacosapentaenoyl-CoA; (6Z,9Z)-Hexadecadienoyl-CoA
